Organism: Homo sapiens
Evidence: text mining, prediction, high-throughput screens or automatic expansion of pathway diagrams; not curated as such by hand

Text-mined or predicted regulation:
- AR (Androgen receptor) regulates transcription of [this gene product] [HTRIdb, ReMap, DoRothEA confidence D; PMID 20610535]
- Transcription factors without a cited paper, each regulates transcription of [this gene product]: ARID3A, ATF1, ATF2, ATF7, BACH2, BCL11A, BCL6, BHLHE22, CDX2, CREB1, CREM, CTCFL, CUX1, E2F6, E2F7, EBF1, ELF1, ELF3, ELK1, ERG, ESRRA, ETV1, ETV4, ETV6, FLI1, FOSL1, FOSL2, FOXK2, FOXM1, FOXP1, FOXP2, GABPA, GATA1, GATA6, GFI1B, GTF2B, HIF1A, HNF4G, HSF1, IKZF1, IRF2, IRF4, JUN, JUNB, JUND, KLF1, KLF13, KLF4, KLF5, KLF6, KLF9, LYL1, MAF, MAFB, MAFF, MAX, MAZ, MBD3, MEF2B, MEIS1, MXI1, MYB, MYC, MYCN, MYNN, MYOD1, NCOA2, NFE2, NFE2L2, NFIC, NFKB2, NR1H2, NR2C2, NR2F2, NR2F6, NR3C1, NR4A1, NR5A2, NRF1, PAX5, PBX3, PGR, PKNOX1, POU2F2, PPARG, PROX1, RBPJ, RELB, REST, RFX5, RUNX1, RUNX3, RXRA, SMAD1, SMAD5, SOX13, SOX6, SOX9, SP1, SPI1, SPIB, STAT3, STAT5A, TBP, TBX21, TCF12, TCF3, TCF4, TCF7, TCF7L2, TEAD4, TERF1, TERF2, TFAP2A, TFAP4, TP63, TWIST1, USF1, USF2, VDR, YY1, ZBED1, ZBTB7A, ZEB1, ZEB2, ZHX1, ZKSCAN1, ZNF175, ZNF24, ZNF384 [ReMap, DoRothEA confidence D]; ATF3, BACH1, BHLHE40, IRF1, KDM5B, KMT2A, MNT, RARA [ARACNe-GTEx, ReMap, DoRothEA confidence C]; CEBPA [HOCOMOCO, JASPAR, PAZAR, ReMap, DoRothEA confidence B]; CEBPB, SRF [ENCODE-proximal, HOCOMOCO, JASPAR, ReMap, DoRothEA confidence C]; CEBPD, GRHL2, IRF9, NR2F1 [HOCOMOCO, ReMap, DoRothEA confidence C]; CEBPG, MEF2C, ZNF143 [JASPAR, ReMap, DoRothEA confidence C]; CTCF, E2F4, EGR1, ETS1, GATA3, HNF4A, MITF, STAT1, TAL1, TFAP2C [PAZAR, ReMap, DoRothEA confidence B]; E2F1, ELK4, NFKB1 [ENCODE-proximal, ReMap, DoRothEA confidence D]; EP300 [ENCODE-proximal]; EPAS1, PRDM14 [PAZAR, DoRothEA confidence D]; FOS [JASPAR, PAZAR, ReMap, DoRothEA confidence B]; FOXA1 [ENCODE-proximal, HOCOMOCO, PAZAR, DoRothEA confidence C]; GATA2 [ENCODE-proximal, PAZAR, DoRothEA confidence D]; RELA [HOCOMOCO, JASPAR, ReMap, DoRothEA confidence C]

Target: MIDEAS
Identifier: Q6PJG2
Protein name: Mitotic deacetylase-associated SANT domain protein